One subsystem of AGORA2 Mycobacterium abscessus subsp bolletii BD, a genome-scale metabolic model of Mycobacterium abscessus subsp bolletii BD, version 2.01: 6 reactions and 11 genes.
Reactions are grouped by the subsystem they have in other AGORA2 strains.

1. N-acetylglutamate synthase, EC 2.3.1.1
   Acetyl-CoA + L-glutamate -> N-acetyl-L-glutamate(2-) + CoA + H+  (cytoplasm)
   Genes: 1091046.3.2176_19_1.peg or 1091046.3.2176_19_1.peg or 1091046.3.2933_1.peg

2. Acetylornithine deacetylase, reversible, EC 3.5.1.14, 3.5.1.16
   N(2)-acetyl-L-ornithine + H2O <-> Acetate + Ornithine  (cytoplasm)
   Genes: 1091046.3.1668_8.peg or 1091046.3.2117_8.peg or 1091046.3.2178_8.peg or 1091046.3.3887_8.peg or 1091046.3.4134_14.peg or 1091046.3.725_14.peg

3. ornithine carbamoyltransferase, EC 2.1.3.3
   Carbamoyl phosphate + Ornithine <-> L-citrulline + H+ + phosphate  (cytoplasm)
   Genes: 1091046.3.2179_21.peg

4. Ornithine Decarboxylase, EC 4.1.1.17
   H+ + Ornithine -> CO2 + Putrescine  (cytoplasm)
   Genes: Mycobacterium_abscessus_subsp_bolletii_BD__.RAST.CDS.2417

5. N-acetyl-g-glutamyl-phosphate reductase, EC 1.2.1.38
   2-acetamido-5-oxopentanoate + NADP+ + phosphate <-> N-acetyl-L-gamma-glutamyl phosphate(3-) + H+ + NADPH  (cytoplasm)
   Genes: 1091046.3.2177_5.peg

6. L-Glutamate 5-Semialdehyde Dehydratase (Spontaneous)
   L-Glutamate 5-semialdehyde -> 1-Pyrroline-5-carboxylate + H2O + H+  (cytoplasm)

Genes: 1091046.3.2176_19_1.peg, 1091046.3.2933_1.peg, 1091046.3.1668_8.peg, 1091046.3.2117_8.peg, 1091046.3.2178_8.peg, 1091046.3.3887_8.peg, 1091046.3.4134_14.peg, 1091046.3.725_14.peg, 1091046.3.2177_5.peg, 1091046.3.2179_21.peg, Mycobacterium_abscessus_subsp_bolletii_BD__.RAST.CDS.2417

Subsystem: Urea cycle